Organism: Folsomia candida. Proteins placed by automatic annotation (unreviewed entries).

Member: aldose 1-epimerase (EC 5.1.3.3). Genes: Fcan01_22600 (A0A226DD55), Fcan01_05161 (A0A226ESY6)
  alpha-D-glucose = beta-D-glucose [RHEA:10264]
  alpha-D-galactose = beta-D-galactose [RHEA:28675]
Member: UDP-glucose--hexose-1-phosphate uridylyltransferase (EC 2.7.7.12). Genes: Fcan01_06191 (A0A226ETS7)
  alpha-D-galactose 1-phosphate + UDP-alpha-D-glucose = alpha-D-glucose 1-phosphate + UDP-alpha-D-galactose [RHEA:13989]
Member: UDP-glucose 4-epimerase (EC 5.1.3.2); UDP-N-acetylglucosamine 4-epimerase (EC 5.1.3.7). Genes: Fcan01_01992 (A0A226F0C0)
  UDP-alpha-D-glucose = UDP-alpha-D-galactose [RHEA:22168]
  UDP-N-acetyl-alpha-D-glucosamine = UDP-N-acetyl-alpha-D-galactosamine [RHEA:20517]
Member: aldose 1-epimerase (EC 5.1.3.3). Genes: Fcan01_25759 (A0A226D4A9), Fcan01_02462 (A0A226EZP0)
  alpha-D-galactose = beta-D-galactose [RHEA:28675]

Pathway: galactose metabolism (carbohydrate metabolism) in Folsomia candida.
